Phytyl-PP biosynthesis

Organism: Oryza officinalis
Source: Plant Reactome R-OOF-1119602; GO: phytyl diphosphate biosynthetic process (GO:0033521)

Inferred computationally, by protein orthology, from the curated rice pathway; names of forms and residue numbers follow that pathway's proteins.

Parent pathway: Secondary metabolism

Steps in order:

Step 1: geranylgeranyl diphosphate+NADPH->dihydrogeranylgeranyl-PP+NADP+
geranylgeranyl diphosphate + NADPH → dihydrogeranylgeranyl-PP + NADP+
Location: plastid stroma
Catalyst: Homologues of geranylgeranyl reductase (LOC_OS02G51080.1), oxidoreductase activity, acting on the CH-CH group of donors, NAD or NADP as acceptor (EC 1.3.1)
Where:
  geranylgeranyl diphosphate = 2-trans,6-trans,10-trans-geranylgeranyl diphosphate
  Homologues of geranylgeranyl reductase (LOC_OS02G51080.1) = any of OfLcomp25891_c0_seq1, OfLcomp243_c0_seq1
Next: step 2

Step 2: dihydrogeranylgeranyl-PP+NADPH->tetrahydrogeranylgeranyl-PP+NADP+
NADPH + dihydrogeranylgeranyl-PP → tetrahydrogeranylgeranyl-PP + NADP+
Location: plastid stroma
Catalyst: Homologues of geranylgeranyl reductase (LOC_OS02G51080.1), oxidoreductase activity, acting on the CH-CH group of donors, NAD or NADP as acceptor (EC 1.3.1)
Next: step 3

Step 3: tetrahydrogeranylgeranyl-PP+NADPH->phytyl-PP+NADP+
tetrahydrogeranylgeranyl-PP + NADPH → phytyl-PP + NADP+
Location: plastid stroma
Catalyst: Homologues of geranylgeranyl reductase (LOC_OS02G51080.1), oxidoreductase activity, acting on the CH-CH group of donors, NAD or NADP as acceptor (EC 1.3.1)
Where:
  phytyl-PP = (E)-3,7,11,15-tetramethylhexadec-2-en-1-yl diphosphate

Participating genes (2): OfLcomp243_c0_seq1, OfLcomp25891_c0_seq1